Organism: Serinibacter salmoneus. Proteins placed by automatic annotation (unreviewed entries).

Sub-pathway: D-fructose 6-phosphate from N-acetylneuraminate
Step 5 of 5: glucosamine-6-phosphate deaminase (EC 3.5.99.6). Genes: nagB (ATL40_1480, A0A2A9CZT2)
  alpha-D-glucosamine 6-phosphate + H2O = beta-D-fructose 6-phosphate + NH4(+) [RHEA:12172]

Pathway: N-acetylneuraminate degradation (amino-sugar metabolism) in Serinibacter salmoneus.
